7,8-dihydroneopterin triphosphate biosynthesis in Oecophyllibacter saccharovorans

Class: Cofactor biosynthesis. Proteins placed by automatic annotation (unreviewed entries).

Sub-pathway: 7,8-dihydroneopterin triphosphate from GTP
Step 1 of 1: GTP cyclohydrolase I (EC 3.5.4.16). Genes: folE (E3202_04435, A0A506UKI4)
  GTP + H2O = 7,8-dihydroneopterin 3'-triphosphate + formate + H(+) [RHEA:17473]
